Organism: Fusarium pseudocircinatum. Proteins placed by automatic annotation (unreviewed entries).

Member: thymidylate synthase (EC 2.1.1.45). Genes: FPCIR_8577 (A0A8H5L1N9)
  dUMP + (6R)-5,10-methylene-5,6,7,8-tetrahydrofolate = 7,8-dihydrofolate + dTMP [RHEA:12104]

Pathway: dTTP biosynthesis (pyrimidine metabolism) in Fusarium pseudocircinatum.
